Organism: Lupinus albus
Source: MapMan bin assignment (PLAZA 5.0)

SYP1-group component (16):
Lalb_Chr02g0154411, Lalb_Chr02g0157001, Lalb_Chr02g0157211, Lalb_Chr06g0174021, Lalb_Chr06g0174031, Lalb_Chr09g0322221, Lalb_Chr14g0375751, Lalb_Chr15g0090091, Lalb_Chr16g0377741, Lalb_Chr18g0059901, Lalb_Chr20g0111321, Lalb_Chr20g0122241, Lalb_Chr21g0316041, Lalb_Chr21g0317091, Lalb_Chr24g0393111, Lalb_Chr25g0287951

SYP2-group component (3):
Lalb_Chr09g0325571, Lalb_Chr16g0381171, Lalb_Chr24g0402911

SYP3-group component (3):
Lalb_Chr11g0064001 Lalb_Chr17g0346691 Lalb_Chr08g0243771

SYP4-group component (2):
Lalb_Chr02g0147961, Lalb_Chr21g0310381

SYP8-group component (2):
Lalb_Chr22g0353041, Lalb_Chr14g0371191

MapMan bin: Vesicle trafficking > post-Golgi trafficking > target membrane fusion > membrane fusion complexes > Qa-type SNARE components
Identifier: 22.3.5.1.1
Parent bin: Vesicle trafficking > post-Golgi trafficking > target membrane fusion > membrane fusion complexes
Child terms with annotated genes: Vesicle trafficking > post-Golgi trafficking > target membrane fusion > membrane fusion complexes > Qa-type SNARE components > SYP1-group component (16); Vesicle trafficking > post-Golgi trafficking > target membrane fusion > membrane fusion complexes > Qa-type SNARE components > SYP2-group component (3); Vesicle trafficking > post-Golgi trafficking > target membrane fusion > membrane fusion complexes > Qa-type SNARE components > SYP3-group component (3); Vesicle trafficking > post-Golgi trafficking > target membrane fusion > membrane fusion complexes > Qa-type SNARE components > SYP4-group component (2); Vesicle trafficking > post-Golgi trafficking > target membrane fusion > membrane fusion complexes > Qa-type SNARE components > SYP8-group component (2)
